Organism: Oryza glaberrima
Source: PlantRegMap (part 16 of 16)

Genes with the motif in their promoter, continued:
ORGLA11G0170700, ORGLA11G0170800, ORGLA11G0171000, ORGLA11G0171100, ORGLA11G0171300, ORGLA11G0171400, ORGLA11G0171500, ORGLA11G0171700, ORGLA11G0171800, ORGLA11G0172100, ORGLA11G0172300, ORGLA11G0172600, ORGLA11G0172800, ORGLA11G0172900, ORGLA11G0173000, ORGLA11G0173100, ORGLA11G0173300, ORGLA11G0173400, ORGLA11G0173500, ORGLA11G0173600, ORGLA11G0173700, ORGLA11G0173800, ORGLA11G0174800, ORGLA11G0174900, ORGLA11G0175000,
ORGLA11G0175100, ORGLA11G0175300, ORGLA11G0175400, ORGLA11G0175500, ORGLA11G0175600, ORGLA11G0175700, ORGLA11G0175900, ORGLA11G0176000, ORGLA11G0176100, ORGLA11G0176200, ORGLA11G0176600, ORGLA11G0177000, ORGLA11G0177100, ORGLA11G0177300, ORGLA11G0177400, ORGLA11G0177500, ORGLA11G0177800, ORGLA11G0178000, ORGLA11G0178100, ORGLA11G0178400, ORGLA11G0178500, ORGLA11G0178800, ORGLA11G0179200, ORGLA11G0179700, ORGLA11G0179800,
ORGLA11G0179900, ORGLA11G0180100, ORGLA11G0180200, ORGLA11G0181000, ORGLA11G0181100, ORGLA11G0181600, ORGLA11G0181700, ORGLA11G0181900, ORGLA11G0182200, ORGLA11G0182700, ORGLA11G0183200, ORGLA11G0183400, ORGLA11G0183500, ORGLA11G0183600, ORGLA11G0183700, ORGLA11G0183800, ORGLA11G0184900, ORGLA11G0185300, ORGLA11G0185500, ORGLA11G0186100, ORGLA11G0186800, ORGLA11G0186900, ORGLA11G0187000, ORGLA11G0187500, ORGLA11G0187800,
ORGLA11G0187900, ORGLA11G0188100, ORGLA11G0188200, ORGLA11G0188400, ORGLA11G0188500, ORGLA11G0188600, ORGLA11G0189200, ORGLA11G0189300, ORGLA11G0189500, ORGLA11G0189800, ORGLA11G0189900, ORGLA11G0190000, ORGLA11G0190100, ORGLA11G0190200, ORGLA11G0190400, ORGLA11G0197200, ORGLA11G0197300, ORGLA11G0197400, ORGLA11G0197700, ORGLA11G0198100, ORGLA11G0198500, ORGLA11G0198700, ORGLA11G0198800, ORGLA11G0199000, ORGLA11G0199100,
ORGLA11G0199400, ORGLA11G0199700, ORGLA11G0199800, ORGLA11G0200100, ORGLA11G0200500, ORGLA11G0200800, ORGLA11G0200900, ORGLA11G0201000, ORGLA11G0201300, ORGLA11G0201600, ORGLA11G0201700, ORGLA11G0201800, ORGLA11G0202500, ORGLA11G0202700, ORGLA11G0202900, ORGLA11G0203000, ORGLA11G0203100, ORGLA11G0203200, ORGLA11G0203400, ORGLA11G0203600, ORGLA11G0203700, ORGLA11G0203800, ORGLA11G0204500, ORGLA11G0204700, ORGLA11G0205000,
ORGLA11G0205500, ORGLA11G0205600, ORGLA11G0206300, ORGLA11G0206500, ORGLA11G0207000, ORGLA11G0207200, ORGLA11G0207600, ORGLA11G0208000, ORGLA11G0208200, ORGLA11G0208600, ORGLA11G0208800, ORGLA11G0209000, ORGLA11G0209200, ORGLA11G0209500, ORGLA11G0209600, ORGLA11G0209700, ORGLA11G0209800, ORGLA11G0209900, ORGLA11G0210100, ORGLA11G0210400, ORGLA11G0210500, ORGLA11G0210800, ORGLA11G0211400, ORGLA11G0212000, ORGLA11G0212100,
ORGLA11G0212200, ORGLA11G0212400, ORGLA11G0212600, ORGLA11G0212800, ORGLA11G0213200, ORGLA11G0213300, ORGLA11G0213400, ORGLA11G0213500, ORGLA11G0213700, ORGLA11G0213800, ORGLA11G0213900, ORGLA11G0214300, ORGLA11G0214400, ORGLA11G0214500, ORGLA11G0214700, ORGLA11G0214900, ORGLA11G0215100, ORGLA11G0215400, ORGLA11G0215600, ORGLA11G0215900, ORGLA11G0216000, ORGLA11G0216800, ORGLA11G0216900, ORGLA11G0217000, ORGLA11G0217100,
ORGLA11G0217300, ORGLA11G0217600, ORGLA11G0218100, ORGLA11G0218300, ORGLA11G0218500, ORGLA11G0218700, ORGLA11G0218800, ORGLA11G0219000, ORGLA11G0219200, ORGLA11G0219400, ORGLA11G0219500, ORGLA11G0219600, ORGLA11G0219700, ORGLA11G0219900, ORGLA11G0220100, ORGLA11G0220300, ORGLA11G0220800, ORGLA11G0220900, ORGLA11G0221100, ORGLA11G0221200, ORGLA11G0221400, ORGLA11G0221500, ORGLA11G0221600, ORGLA11G0221700, ORGLA11G0221900,
ORGLA11G0222100, ORGLA11G0222400, ORGLA11G0222500, ORGLA11G0222800, ORGLA11G0223100, ORGLA11G0223400, ORGLA11G0223500, ORGLA12G0000500, ORGLA12G0000600, ORGLA12G0000800, ORGLA12G0000900, ORGLA12G0001300, ORGLA12G0001400, ORGLA12G0001500, ORGLA12G0001700, ORGLA12G0001800, ORGLA12G0001900, ORGLA12G0002000, ORGLA12G0002300, ORGLA12G0002400, ORGLA12G0002500, ORGLA12G0002600, ORGLA12G0002700, ORGLA12G0002800, ORGLA12G0002900,
ORGLA12G0003100, ORGLA12G0003200, ORGLA12G0003500, ORGLA12G0003600, ORGLA12G0004100, ORGLA12G0004200, ORGLA12G0004300, ORGLA12G0004400, ORGLA12G0004800, ORGLA12G0005000, ORGLA12G0005100, ORGLA12G0005200, ORGLA12G0005400, ORGLA12G0005600, ORGLA12G0005700, ORGLA12G0006100, ORGLA12G0006200, ORGLA12G0006300, ORGLA12G0006400, ORGLA12G0006500, ORGLA12G0006700, ORGLA12G0006800, ORGLA12G0007000, ORGLA12G0007100, ORGLA12G0007400,
ORGLA12G0007700, ORGLA12G0008100, ORGLA12G0008200, ORGLA12G0008500, ORGLA12G0009000, ORGLA12G0009200, ORGLA12G0009300, ORGLA12G0009600, ORGLA12G0009800, ORGLA12G0010300, ORGLA12G0010400, ORGLA12G0010600, ORGLA12G0010700, ORGLA12G0010800, ORGLA12G0011500, ORGLA12G0011800, ORGLA12G0011900, ORGLA12G0012000, ORGLA12G0012100, ORGLA12G0012400, ORGLA12G0012500, ORGLA12G0012600, ORGLA12G0012700, ORGLA12G0013000, ORGLA12G0013400,
ORGLA12G0014100, ORGLA12G0014200, ORGLA12G0014400, ORGLA12G0014600, ORGLA12G0014900, ORGLA12G0015200, ORGLA12G0015400, ORGLA12G0015600, ORGLA12G0016200, ORGLA12G0016300, ORGLA12G0016400, ORGLA12G0016600, ORGLA12G0016700, ORGLA12G0016900, ORGLA12G0017000, ORGLA12G0017200, ORGLA12G0017300, ORGLA12G0017400, ORGLA12G0017500, ORGLA12G0017600, ORGLA12G0017700, ORGLA12G0018000, ORGLA12G0018300, ORGLA12G0018500, ORGLA12G0018700,
ORGLA12G0019000, ORGLA12G0019100, ORGLA12G0019500, ORGLA12G0020400, ORGLA12G0020500, ORGLA12G0020600, ORGLA12G0020800, ORGLA12G0020900, ORGLA12G0021000, ORGLA12G0021200, ORGLA12G0021300, ORGLA12G0021600, ORGLA12G0021700, ORGLA12G0021900, ORGLA12G0022000, ORGLA12G0022300, ORGLA12G0022400, ORGLA12G0022500, ORGLA12G0022700, ORGLA12G0022800, ORGLA12G0022900, ORGLA12G0023000, ORGLA12G0023100, ORGLA12G0023200, ORGLA12G0023600,
ORGLA12G0023800, ORGLA12G0023900, ORGLA12G0024000, ORGLA12G0024600, ORGLA12G0024700, ORGLA12G0024900, ORGLA12G0025100, ORGLA12G0025200, ORGLA12G0025300, ORGLA12G0025400, ORGLA12G0025700, ORGLA12G0026000, ORGLA12G0026200, ORGLA12G0026400, ORGLA12G0026500, ORGLA12G0026700, ORGLA12G0026900, ORGLA12G0027000, ORGLA12G0027100, ORGLA12G0027300, ORGLA12G0027400, ORGLA12G0027500, ORGLA12G0027700, ORGLA12G0028000, ORGLA12G0028100,
ORGLA12G0028200, ORGLA12G0028300, ORGLA12G0028400, ORGLA12G0028500, ORGLA12G0028700, ORGLA12G0028800, ORGLA12G0028900, ORGLA12G0029200, ORGLA12G0029300, ORGLA12G0029400, ORGLA12G0029500, ORGLA12G0029700, ORGLA12G0030100, ORGLA12G0030200, ORGLA12G0030600, ORGLA12G0030800, ORGLA12G0031000, ORGLA12G0031100, ORGLA12G0031300, ORGLA12G0031400, ORGLA12G0031500, ORGLA12G0031700, ORGLA12G0032000, ORGLA12G0032300, ORGLA12G0032400,
ORGLA12G0032800, ORGLA12G0032900, ORGLA12G0033000, ORGLA12G0033100, ORGLA12G0033300, ORGLA12G0033500, ORGLA12G0033700, ORGLA12G0033800, ORGLA12G0033900, ORGLA12G0034100, ORGLA12G0034200, ORGLA12G0034300, ORGLA12G0034400, ORGLA12G0034500, ORGLA12G0034700, ORGLA12G0034800, ORGLA12G0035100, ORGLA12G0035200, ORGLA12G0035400, ORGLA12G0035500, ORGLA12G0035600, ORGLA12G0035700, ORGLA12G0035800, ORGLA12G0036500, ORGLA12G0036600,
ORGLA12G0036700, ORGLA12G0036800, ORGLA12G0037000, ORGLA12G0037100, ORGLA12G0037200, ORGLA12G0037500, ORGLA12G0037700, ORGLA12G0037900, ORGLA12G0038400, ORGLA12G0038500, ORGLA12G0038600, ORGLA12G0038800, ORGLA12G0038900, ORGLA12G0039000, ORGLA12G0039100, ORGLA12G0039200, ORGLA12G0039300, ORGLA12G0039500, ORGLA12G0039600, ORGLA12G0039900, ORGLA12G0040200, ORGLA12G0040400, ORGLA12G0040500, ORGLA12G0040700, ORGLA12G0040800,
ORGLA12G0040900, ORGLA12G0041100, ORGLA12G0041300, ORGLA12G0041400, ORGLA12G0041700, ORGLA12G0041800, ORGLA12G0041900, ORGLA12G0042000, ORGLA12G0042100, ORGLA12G0042200, ORGLA12G0042600, ORGLA12G0042700, ORGLA12G0043000, ORGLA12G0043100, ORGLA12G0043200, ORGLA12G0043300, ORGLA12G0043600, ORGLA12G0043700, ORGLA12G0043800, ORGLA12G0044000, ORGLA12G0044100, ORGLA12G0044200, ORGLA12G0044300, ORGLA12G0044500, ORGLA12G0044600,
ORGLA12G0044700, ORGLA12G0044900, ORGLA12G0045000, ORGLA12G0045100, ORGLA12G0045300, ORGLA12G0045500, ORGLA12G0045700, ORGLA12G0045800, ORGLA12G0045900, ORGLA12G0046000, ORGLA12G0046500, ORGLA12G0046600, ORGLA12G0046700, ORGLA12G0047000, ORGLA12G0047100, ORGLA12G0047600, ORGLA12G0047700, ORGLA12G0047800, ORGLA12G0048300, ORGLA12G0048500, ORGLA12G0048600, ORGLA12G0048700, ORGLA12G0048900, ORGLA12G0049100, ORGLA12G0049200,
ORGLA12G0049300, ORGLA12G0049400, ORGLA12G0049600, ORGLA12G0049700, ORGLA12G0049800, ORGLA12G0049900, ORGLA12G0050200, ORGLA12G0050300, ORGLA12G0050500, ORGLA12G0050800, ORGLA12G0051000, ORGLA12G0051100, ORGLA12G0051400, ORGLA12G0051500, ORGLA12G0051600, ORGLA12G0051900, ORGLA12G0052500, ORGLA12G0052700, ORGLA12G0052900, ORGLA12G0053300, ORGLA12G0053400, ORGLA12G0053500, ORGLA12G0054000, ORGLA12G0054100, ORGLA12G0054300,
ORGLA12G0054900, ORGLA12G0055000, ORGLA12G0055100, ORGLA12G0055200, ORGLA12G0056000, ORGLA12G0056200, ORGLA12G0056800, ORGLA12G0056900, ORGLA12G0057100, ORGLA12G0057400, ORGLA12G0057600, ORGLA12G0058000, ORGLA12G0058200, ORGLA12G0058500, ORGLA12G0058800, ORGLA12G0059000, ORGLA12G0059300, ORGLA12G0059400, ORGLA12G0059500, ORGLA12G0059600, ORGLA12G0059700, ORGLA12G0060200, ORGLA12G0060300, ORGLA12G0060400, ORGLA12G0060600,
ORGLA12G0060700, ORGLA12G0061000, ORGLA12G0061100, ORGLA12G0061400, ORGLA12G0061700, ORGLA12G0061800, ORGLA12G0062100, ORGLA12G0062200, ORGLA12G0062500, ORGLA12G0062800, ORGLA12G0062900, ORGLA12G0063100, ORGLA12G0063200, ORGLA12G0063300, ORGLA12G0064400, ORGLA12G0064800, ORGLA12G0064900, ORGLA12G0065000, ORGLA12G0065100, ORGLA12G0065200, ORGLA12G0065600, ORGLA12G0065800, ORGLA12G0066000, ORGLA12G0066200, ORGLA12G0066600,
ORGLA12G0066800, ORGLA12G0066900, ORGLA12G0067600, ORGLA12G0067700, ORGLA12G0067900, ORGLA12G0068100, ORGLA12G0068200, ORGLA12G0068300, ORGLA12G0068400, ORGLA12G0068700, ORGLA12G0069000, ORGLA12G0069100, ORGLA12G0069200, ORGLA12G0069300, ORGLA12G0069500, ORGLA12G0071400, ORGLA12G0071600, ORGLA12G0071700, ORGLA12G0071900, ORGLA12G0072000, ORGLA12G0072100, ORGLA12G0072200, ORGLA12G0072500, ORGLA12G0072700, ORGLA12G0072800,
ORGLA12G0073300, ORGLA12G0073900, ORGLA12G0074400, ORGLA12G0074500, ORGLA12G0075000, ORGLA12G0075100, ORGLA12G0075300, ORGLA12G0075400, ORGLA12G0075700, ORGLA12G0075800, ORGLA12G0075900, ORGLA12G0076000, ORGLA12G0076600, ORGLA12G0077200, ORGLA12G0077500, ORGLA12G0077600, ORGLA12G0077700, ORGLA12G0077800, ORGLA12G0077900, ORGLA12G0078200, ORGLA12G0078400, ORGLA12G0078600, ORGLA12G0078700, ORGLA12G0079000, ORGLA12G0079100,
ORGLA12G0079300, ORGLA12G0079700, ORGLA12G0080100, ORGLA12G0080400, ORGLA12G0080500, ORGLA12G0080700, ORGLA12G0080900, ORGLA12G0081300, ORGLA12G0081500, ORGLA12G0081600, ORGLA12G0082500, ORGLA12G0082700, ORGLA12G0082900, ORGLA12G0083000, ORGLA12G0083200, ORGLA12G0083300, ORGLA12G0083400, ORGLA12G0083600, ORGLA12G0083700, ORGLA12G0083900, ORGLA12G0084000, ORGLA12G0084100, ORGLA12G0084800, ORGLA12G0085000, ORGLA12G0085200,
ORGLA12G0085500, ORGLA12G0085600, ORGLA12G0085800, ORGLA12G0086400, ORGLA12G0086500, ORGLA12G0086800, ORGLA12G0086900, ORGLA12G0087100, ORGLA12G0087400, ORGLA12G0087600, ORGLA12G0087900, ORGLA12G0088000, ORGLA12G0088300, ORGLA12G0088400, ORGLA12G0088600, ORGLA12G0088700, ORGLA12G0088800, ORGLA12G0089000, ORGLA12G0089400, ORGLA12G0089500, ORGLA12G0089600, ORGLA12G0089700, ORGLA12G0089800, ORGLA12G0090000, ORGLA12G0090100,
ORGLA12G0090400, ORGLA12G0090500, ORGLA12G0090800, ORGLA12G0091000, ORGLA12G0091100, ORGLA12G0091200, ORGLA12G0091800, ORGLA12G0092000, ORGLA12G0092200, ORGLA12G0092400, ORGLA12G0092600, ORGLA12G0093000, ORGLA12G0093200, ORGLA12G0093300, ORGLA12G0093500, ORGLA12G0093800, ORGLA12G0093900, ORGLA12G0094100, ORGLA12G0094400, ORGLA12G0094500, ORGLA12G0094600, ORGLA12G0095000, ORGLA12G0095400, ORGLA12G0095700, ORGLA12G0095900,
ORGLA12G0096300, ORGLA12G0096400, ORGLA12G0096700, ORGLA12G0096800, ORGLA12G0096900, ORGLA12G0097300, ORGLA12G0097900, ORGLA12G0098100, ORGLA12G0098300, ORGLA12G0098600, ORGLA12G0098800, ORGLA12G0098900, ORGLA12G0099100, ORGLA12G0099600, ORGLA12G0099700, ORGLA12G0100500, ORGLA12G0100800, ORGLA12G0101200, ORGLA12G0101600, ORGLA12G0101800, ORGLA12G0102900, ORGLA12G0103000, ORGLA12G0103400, ORGLA12G0103700, ORGLA12G0103800,
ORGLA12G0104100, ORGLA12G0104200, ORGLA12G0104300, ORGLA12G0105100, ORGLA12G0105700, ORGLA12G0106200, ORGLA12G0106300, ORGLA12G0106800, ORGLA12G0106900, ORGLA12G0107000, ORGLA12G0107100, ORGLA12G0107200, ORGLA12G0107900, ORGLA12G0108100, ORGLA12G0108300, ORGLA12G0108400, ORGLA12G0108500, ORGLA12G0108800, ORGLA12G0108900, ORGLA12G0109100, ORGLA12G0109400, ORGLA12G0110100, ORGLA12G0110600, ORGLA12G0110900, ORGLA12G0111000,
ORGLA12G0111200, ORGLA12G0112000, ORGLA12G0112100, ORGLA12G0112200, ORGLA12G0112400, ORGLA12G0112500, ORGLA12G0112600, ORGLA12G0113000, ORGLA12G0113600, ORGLA12G0113800, ORGLA12G0113900, ORGLA12G0114000, ORGLA12G0114100, ORGLA12G0114200, ORGLA12G0114300, ORGLA12G0114400, ORGLA12G0114800, ORGLA12G0114900, ORGLA12G0115000, ORGLA12G0115100, ORGLA12G0115400, ORGLA12G0115500, ORGLA12G0115700, ORGLA12G0115800, ORGLA12G0116300,
ORGLA12G0116700, ORGLA12G0116800, ORGLA12G0116900, ORGLA12G0117000, ORGLA12G0117100, ORGLA12G0117200, ORGLA12G0117300, ORGLA12G0117400, ORGLA12G0117600, ORGLA12G0118000, ORGLA12G0118200, ORGLA12G0118300, ORGLA12G0118400, ORGLA12G0118600, ORGLA12G0118700, ORGLA12G0119000, ORGLA12G0119100, ORGLA12G0119900, ORGLA12G0120100, ORGLA12G0120200, ORGLA12G0120300, ORGLA12G0120400, ORGLA12G0120500, ORGLA12G0120600, ORGLA12G0120700,
ORGLA12G0120900, ORGLA12G0121000, ORGLA12G0121100, ORGLA12G0121800, ORGLA12G0122000, ORGLA12G0122300, ORGLA12G0122600, ORGLA12G0122700, ORGLA12G0123100, ORGLA12G0123200, ORGLA12G0123300, ORGLA12G0123400, ORGLA12G0123500, ORGLA12G0123700, ORGLA12G0123900, ORGLA12G0124100, ORGLA12G0124300, ORGLA12G0124400, ORGLA12G0124500, ORGLA12G0125400, ORGLA12G0125500, ORGLA12G0125600, ORGLA12G0125700, ORGLA12G0125800, ORGLA12G0125900,
ORGLA12G0126000, ORGLA12G0126100, ORGLA12G0126300, ORGLA12G0126400, ORGLA12G0126800, ORGLA12G0126900, ORGLA12G0127000, ORGLA12G0127100, ORGLA12G0127200, ORGLA12G0127300, ORGLA12G0127600, ORGLA12G0127700, ORGLA12G0127800, ORGLA12G0128000, ORGLA12G0128100, ORGLA12G0128300, ORGLA12G0128500, ORGLA12G0129000, ORGLA12G0129500, ORGLA12G0129700, ORGLA12G0129800, ORGLA12G0129900, ORGLA12G0130000, ORGLA12G0130100, ORGLA12G0130300,
ORGLA12G0130500, ORGLA12G0130700, ORGLA12G0130800, ORGLA12G0130900, ORGLA12G0131100, ORGLA12G0131300, ORGLA12G0131700, ORGLA12G0132300, ORGLA12G0132400, ORGLA12G0132600, ORGLA12G0132700, ORGLA12G0132900, ORGLA12G0133000, ORGLA12G0133100, ORGLA12G0133200, ORGLA12G0133400, ORGLA12G0133600, ORGLA12G0133700, ORGLA12G0133800, ORGLA12G0133900, ORGLA12G0134100, ORGLA12G0134300, ORGLA12G0134400, ORGLA12G0135100, ORGLA12G0135200,
ORGLA12G0135300, ORGLA12G0135500, ORGLA12G0135600, ORGLA12G0135700, ORGLA12G0135800, ORGLA12G0135900, ORGLA12G0136000, ORGLA12G0136200, ORGLA12G0136300, ORGLA12G0136400, ORGLA12G0136500, ORGLA12G0136600, ORGLA12G0136700, ORGLA12G0137500, ORGLA12G0137700, ORGLA12G0138000, ORGLA12G0138200, ORGLA12G0138300, ORGLA12G0138400, ORGLA12G0138600, ORGLA12G0138900, ORGLA12G0139100, ORGLA12G0139400, ORGLA12G0139500, ORGLA12G0139600,
ORGLA12G0139700, ORGLA12G0139800, ORGLA12G0139900, ORGLA12G0140100, ORGLA12G0140300, ORGLA12G0140400, ORGLA12G0140600, ORGLA12G0140800, ORGLA12G0140900, ORGLA12G0141000, ORGLA12G0141100, ORGLA12G0141200, ORGLA12G0141300, ORGLA12G0141400, ORGLA12G0141500, ORGLA12G0141700, ORGLA12G0141800, ORGLA12G0141900, ORGLA12G0142000, ORGLA12G0142100, ORGLA12G0142200, ORGLA12G0142400, ORGLA12G0142500, ORGLA12G0142600, ORGLA12G0142700,
ORGLA12G0142800, ORGLA12G0143100, ORGLA12G0143200, ORGLA12G0143300, ORGLA12G0143400, ORGLA12G0143900, ORGLA12G0144000, ORGLA12G0144100, ORGLA12G0144200, ORGLA12G0144500, ORGLA12G0144600, ORGLA12G0144700, ORGLA12G0145200, ORGLA12G0145400, ORGLA12G0145700, ORGLA12G0145800, ORGLA12G0145900, ORGLA12G0146000, ORGLA12G0146100, ORGLA12G0146400, ORGLA12G0146500, ORGLA12G0146600, ORGLA12G0146700, ORGLA12G0146800, ORGLA12G0146900,
ORGLA12G0147100, ORGLA12G0147400, ORGLA12G0147700, ORGLA12G0147800, ORGLA12G0148000, ORGLA12G0148100, ORGLA12G0148200, ORGLA12G0148300, ORGLA12G0148400, ORGLA12G0148600, ORGLA12G0148800, ORGLA12G0148900, ORGLA12G0149100, ORGLA12G0149200, ORGLA12G0149300, ORGLA12G0149600, ORGLA12G0149700, ORGLA12G0149800, ORGLA12G0150000, ORGLA12G0150500, ORGLA12G0150700, ORGLA12G0150800, ORGLA12G0150900, ORGLA12G0151100, ORGLA12G0151200,
ORGLA12G0151700, ORGLA12G0151900, ORGLA12G0152000, ORGLA12G0152300, ORGLA12G0152400, ORGLA12G0152700, ORGLA12G0152800, ORGLA12G0153000, ORGLA12G0153200, ORGLA12G0153300, ORGLA12G0153600, ORGLA12G0153800, ORGLA12G0154000, ORGLA12G0154500, ORGLA12G0154700, ORGLA12G0154800, ORGLA12G0155000, ORGLA12G0155100, ORGLA12G0155200, ORGLA12G0155300, ORGLA12G0155400, ORGLA12G0155500, ORGLA12G0155700, ORGLA12G0155900, ORGLA12G0156300,
ORGLA12G0156400, ORGLA12G0156600, ORGLA12G0156800, ORGLA12G0156900, ORGLA12G0157000, ORGLA12G0157100, ORGLA12G0157300, ORGLA12G0157400, ORGLA12G0157900, ORGLA12G0158000, ORGLA12G0158600, ORGLA12G0158700, ORGLA12G0158900, ORGLA12G0159100, ORGLA12G0159200, ORGLA12G0159400, ORGLA12G0159500, ORGLA12G0159600, ORGLA12G0160000, ORGLA12G0160100, ORGLA12G0160200, ORGLA12G0160800, ORGLA12G0160900, ORGLA12G0161000, ORGLA12G0161100,
ORGLA12G0161300, ORGLA12G0161400, ORGLA12G0161500, ORGLA12G0161600, ORGLA12G0161700, ORGLA12G0161900, ORGLA12G0162100, ORGLA12G0162200, ORGLA12G0162300, ORGLA12G0162600, ORGLA12G0162700, ORGLA12G0162800, ORGLA12G0162900, ORGLA12G0163000, ORGLA12G0163100, ORGLA12G0163200, ORGLA12G0163800, ORGLA12G0163900, ORGLA12G0164200, ORGLA12G0164300, ORGLA12G0164400, ORGLA12G0164500, ORGLA12G0164600, ORGLA12G0164700, ORGLA12G0164800,
ORGLA12G0165000, ORGLA12G0165100, ORGLA12G0165200, ORGLA12G0165300, ORGLA12G0165400, ORGLA12G0165500, ORGLA12G0165600, ORGLA12G0165700, ORGLA12G0165800, ORGLA12G0166300, ORGLA12G0166400, ORGLA12G0166500, ORGLA12G0166700, ORGLA12G0166800, ORGLA12G0167300, ORGLA12G0167400, ORGLA12G0167500, ORGLA12G0167600, ORGLA12G0167700, ORGLA12G0167800, ORGLA12G0167900, ORGLA12G0168100, ORGLA12G0168300, ORGLA12G0168800, ORGLA12G0168900,
ORGLA12G0169100, ORGLA12G0169300, ORGLA12G0169500, ORGLA12G0169700, ORGLA12G0169800, ORGLA12G0170100, ORGLA12G0170200, ORGLA12G0170300, ORGLA12G0170400, ORGLA12G0170500, ORGLA12G0170700, ORGLA12G0170800, ORGLA12G0171100, ORGLA12G0171700, ORGLA12G0171900, ORGLA12G0172000, ORGLA12G0172100, ORGLA12G0172300, ORGLA12G0172500, ORGLA12G0172600, ORGLA12G0172700, ORGLA12G0172900, ORGLA12G0173100, ORGLA12G0173200, ORGLA12G0173300,
ORGLA12G0173400, ORGLA12G0173500, ORGLA12G0173700, ORGLA12G0173800, ORGLA12G0174000, ORGLA12G0174200, ORGLA12G0174300, ORGLA12G0174800, ORGLA12G0175000, ORGLA12G0175100, ORGLA12G0175200, ORGLA12G0175300, ORGLA12G0175400, ORGLA12G0176100, ORGLA12G0176300, ORGLA12G0176400, ORGLA12G0176700, ORGLA12G0176800, ORGLA12G0177100, ORGLA12G0177200, ORGLA12G0177300, ORGLA12G0177600, ORGLA12G0178100, ORGLA12G0178300, ORGLA12G0178400,
ORGLA12G0179700, ORGLA12G0179800, ORGLA12G0179900, ORGLA12G0180200, ORGLA12G0180300, ORGLA12G0180400, ORGLA12G0180600, ORGLA12G0180700, ORGLA12G0181000, ORGLA12G0181300, ORGLA12G0181500, ORGLA12G0181700, ORGLA12G0181900, ORGLA12G0182000, ORGLA12G0182200, ORGLA12G0182800, ORGLA12G0182900, ORGLA12G0183000, ORGLA12G0183100, ORGLA12G0183500, ORGLA12G0183800, ORGLA12G0183900, ORGLA12G0184000, ORGLA12G0184200, ORGLA12G0184300,
ORGLA12G0184800, ORGLA12G0184900, ORGLA12G0185100, ORGLA12G0185200, ORGLA12G0185700, ORGLA12G0185800, ORGLA12G0186000, ORGLA12G0186400, ORGLA12G0186800, ORGLA12G0187700, ORGLA12G0188000, ORGLA12G0188700, ORGLA12G0189600, ORGLA12G0189800, ORGLA12G0190300, ORGLA12G0190400, ORGLA12G0190900, ORGLA12G0191300, ORGLA12G0191800, ORGLA12G0191900, ORGLA12G0192100, ORGLA12G0192300, ORGLA12G0192600, ORGLA12G0192700, ORGLA12G0193300,
ORGLA12G0193900, ORGLA12G0194100, ORGLA12G0195800, ORGLA12G0195900, ORGLA12G0196300, ORGLA12G0196400, ORGLA12G0196500, ORGLA12G0196700, ORGLA12G0196900, ORGLA12G0197100, ORGLA12G0197200, ORGLA12G0197300, ORGLA12G0197400, ORGLA12G0197500, ORGLA12G0197600, ORGLA12G0197800, ORGLA12G0197900, ORGLA12G0198000, ORGLA12G0198100, ORGLA12G0198300, ORGLA12G0198400, ORGLA12G0198500, ORGLA12G0198600, ORGLA12G0198800, ORGLA12G0199000,
ORGLA12G0199300, ORGLA12G0199500, ORGLA12G0199700, ORGLA12G0199900, ORGLA12G0200100, ORGLA12G0200200, ORGLA12G0200300, ORGLA12G0200500, ORGLA12G0200900, ORGLA12G0201000, ORGLA12G0201200, ORGLA12G0201400, ORGLA12G0201500, ORGLA12G0201700, ORGLA12G0201800, ORGLA12G0202000, ORGLA12G0202100, ORGLA12G0202200, ORGLA12G0202600, ORGLA12G0203000, ORGLA12G0203300, ORGLA12G0203400, ORGLA12G0203600, ORGLA12G0203700, ORGLA12G0203900,
ORGLA12G0204000, ORGLA12G0204300, ORGLA12G0204600, ORGLA12G0204800, ORGLA12G0204900, ORGLA12G0205000, ORGLA12G0205100, ORGLA12G0205200, ORGLA12G0205300, ORGLA12G0205500, ORGLA12G0205600, ORGLA12G0205900, ORGLA12G0206000, ORGLA12G0206300, ORGLA12G0206400, ORGLA12G0206500, ORGLA12G0206600, ORGLA12G0206700, ORGLA12G0207000, ORGLA12G0207400, ORGLA12G0207500, ORGLA12G0207600, ORGLA12G0207700, PFK, PFP-ALPHA,
PSD2, RBCS, rpl22, TOP6A

Regulon: ORGLA01G0069400 targets
